Organism: Cylindrospermum stagnale PCC 7417, genome GCF_000317535.1 (Cyanobacteriota); 3 of 5 orthologous groups of one pathway present.

- XapA, Purine nucleoside phosphorylase (COG0005; EC 2.4.2.1): CYLST_RS16440 (WP_015208854.1, 290 aa)
  (1) a purine D-ribonucleoside + phosphate = a purine nucleobase + alpha-D-ribose 1-phosphate. (2) a purine 2'-deoxy-D-ribonucleoside + phosphate = a purine nucleobase + 2-deoxy-alpha-D-ribose 1-phosphate
- Apt, Adenine/guanine phosphoribosyltransferases (COG0503; EC 2.4.2.7): CYLST_RS01005 (WP_015205845.1, 172 aa)
  AMP + diphosphate = 5-phospho-alpha-D-ribose 1-diphosphate + adenine
- Hpt1, Hypoxanthine phosphoribosyltransferase (COG2236; EC  2.4.2.8;EC 2.4.2.22): CYLST_RS12370 (WP_015208066.1, 180 aa)
  IMP + diphosphate = hypoxanthine + 5-phospho-alpha-D-ribose 1-diphosphate; XMP + diphosphate = xanthine + 5-phospho-alpha-D-ribose 1-diphosphate
Not found in this genome: DeoD (COG0813), HptA (COG0634)

Pathway or system: Purine salvage.
